L-arginine biosynthesis in Phytophthora ramorum

Class: Amino-acid biosynthesis. Proteins placed by automatic annotation (unreviewed entries).

Sub-pathway: N(2)-acetyl-L-ornithine from L-glutamate
Step 1 of 4: amino-acid N-acetyltransferase (EC 2.3.1.1). Genes: Phyra96197 (H3HDJ2)
  L-glutamate + acetyl-CoA = N-acetyl-L-glutamate + CoA + H(+) [RHEA:24292]
Step 1 of 4: amino-acid N-acetyltransferase (EC 2.3.1.1); glutamate N-acetyltransferase (EC 2.3.1.35). Genes: Phyra75442 (H3GHM1)
  L-glutamate + acetyl-CoA = N-acetyl-L-glutamate + CoA + H(+) [RHEA:24292]
  N(2)-acetyl-L-ornithine + L-glutamate = N-acetyl-L-glutamate + L-ornithine [RHEA:15349]
Step 2 of 4: acetylglutamate kinase (EC 2.7.2.8); N-acetyl-gamma-glutamyl-phosphate reductase (EC 1.2.1.38). Genes: Phyra78196 (H3GNK8)
  N-acetyl-L-glutamate + ATP = N-acetyl-L-glutamyl 5-phosphate + ADP [RHEA:14629]
  N-acetyl-L-glutamate 5-semialdehyde + phosphate + NADP(+) = N-acetyl-L-glutamyl 5-phosphate + NADPH + H(+) [RHEA:21588]

Not placed at a step:
Other members. Genes: Phyra72088 (H3GAC0), Phyra85974 (H3H5P9)
